Pathway: Nicotinate and nicotinamide metabolism - Thermoactinomyces vulgaris
KEGG pathway tvu00760
Organism: Thermoactinomyces vulgaris (Prokaryotes > Bacteria > Bacilli > Thermoactinomyces)
Projected from a reference pathway through KEGG orthologs, so not all of it need apply to this organism.
Class: Metabolism > Metabolism of cofactors and vitamins

## NAD biosynthesis, aspartate => quinolinate => NAD (module M00115, complete in this genome)
(1) L-Aspartate => Iminoaspartate. L-Aspartate + Oxygen <=> Iminoaspartate + Hydrogen peroxide (R00481, EC 1.4.3.16). Catalysed by L-aspartate oxidase: AB849_007350.
(2) Iminoaspartate => Quinolinate. Quinolinate + 2 H2O + Orthophosphate <=> Iminoaspartate + Glycerone phosphate (R04292, EC 2.5.1.72). Catalysed by quinolinate synthase: nadA (AB849_007360).
(3) Quinolinate => Nicotinate D-ribonucleotide. Nicotinate D-ribonucleotide + Diphosphate + CO2 <=> Quinolinate + 5-Phospho-alpha-D-ribose 1-diphosphate (R03348, EC 2.4.2.19). Catalysed by nicotinate-nucleotide pyrophosphorylase (carboxylating): nadC (AB849_007355).
(4) Nicotinate D-ribonucleotide <=> Deamino-NAD+. ATP + Nicotinate D-ribonucleotide <=> Diphosphate + Deamino-NAD+ (R03005, EC 2.7.7.18). Catalysed by nicotinate-nucleotide adenylyltransferase: AB849_008620.
(5) Deamino-NAD+ => NAD+. ATP + Deamino-NAD+ + Ammonia <=> AMP + Diphosphate + NAD+ (R00189, EC 6.3.1.5). Catalysed by NAD+ synthase: AB849_012890.

## Further reactions
- Succinate semialdehyde => Succinate. Succinate semialdehyde + NAD+ + H2O <=> Succinate + NADH + H+ (R00713, EC 1.2.1.16). Catalysed by succinate-semialdehyde dehydrogenase / glutarate-semialdehyde dehydrogenase: AB849_000665, AB849_007485, AB849_008045.
- Succinate semialdehyde => Succinate. Succinate semialdehyde + NADP+ + H2O <=> Succinate + NADPH + H+ (R00714, EC 1.2.1.16, 1.2.1.79). Catalysed by succinate-semialdehyde dehydrogenase / glutarate-semialdehyde dehydrogenase: AB849_000665, AB849_007485, AB849_008045.
- Nicotinate D-ribonucleotide <=> Nicotinate. Nicotinate D-ribonucleotide + Diphosphate + ADP + Orthophosphate <=> Nicotinate + 5-Phospho-alpha-D-ribose 1-diphosphate + ATP + H2O + H+ (R01724, EC 6.3.4.21). Catalysed by nicotinate phosphoribosyltransferase: AB849_002545.
- Nicotinate D-ribonucleoside <=> Nicotinate. Nicotinate D-ribonucleoside + Orthophosphate <=> Nicotinate + alpha-D-Ribose 1-phosphate + H+ (R02295, EC 2.4.2.1). Catalysed by purine-nucleoside phosphorylase: AB849_012280; purine-nucleoside phosphorylase: deoD (AB849_011005).
- Nicotinamide D-ribonucleotide <=> NAD+. ATP + Nicotinamide D-ribonucleotide <=> Diphosphate + NAD+ (R00137, EC 2.7.7.18). Catalysed by nicotinate-nucleotide adenylyltransferase: AB849_008620.
- NAD+ => NADP+. ATP + NAD+ <=> ADP + NADP+ (R00104, EC 2.7.1.23). Catalysed by NAD+ kinase: AB849_012485.
- NAD+ => Nicotinamide. NAD+ + Histone N6-acetyl-L-lysine + H2O <=> Nicotinamide + Histone-L-lysine + O-Acetyl-ADP-ribose + H+ (R10633, EC 2.3.1.286). Catalysed by NAD-dependent protein deacetylase/lipoamidase: AB849_001765.
- NAD+ => Nicotinamide. NAD+ + Protein N6-acetyl-L-lysine + H2O <=> Nicotinamide + Protein lysine + O-Acetyl-ADP-ribose + H+ (R10634, EC 2.3.1.286). Catalysed by NAD-dependent protein deacetylase/lipoamidase: AB849_001765.
- Nicotinamide-beta-riboside <=> Nicotinamide. Nicotinamide-beta-riboside + Orthophosphate <=> Nicotinamide + alpha-D-Ribose 1-phosphate (R02294, EC 2.4.2.1). Catalysed by purine-nucleoside phosphorylase: AB849_012280; purine-nucleoside phosphorylase: deoD.

## Modules complete in this genome
- NAD biosynthesis, aspartate => quinolinate => NAD (M00115)
